Organism: Tumebacillus permanentifrigoris. Proteins placed by automatic annotation (unreviewed entries).

Sub-pathway: GMP from XMP (L-Gln route)
Step 1 of 1: GMP synthase (glutamine-hydrolyzing) (EC 6.3.5.2). Genes: guaA (C7459_11395, A0A316DT01)
  XMP + L-glutamine + ATP + H2O = GMP + L-glutamate + AMP + diphosphate + 2 H(+) [RHEA:11680]

Pathway: GMP biosynthesis (purine metabolism) in Tumebacillus permanentifrigoris.
